Organism: Solanum lycopersicum
Source: MapMan bin assignment (MapMan store resource 539)

Genes assigned to this bin (2):
- LOC101264487 (mitochondrial fission protein ELM1)
- Solyc09g010320

MapMan bin: Cell division > mitochondrion/peroxisome binary fission > mitochondrion fission > mitochondrial fission factor (NETWORK/ELM1)
Identifier: 13.6.5.1
Parent bin: Cell division > mitochondrion/peroxisome binary fission > mitochondrion fission
